Lipopolysaccharide Biosynthesis / Recycling in Acetobacterium bakii DSM 8239
Subsystem of EMBL GEMs Acetobacterium bakii DSM 8239, a genome-scale metabolic model of Acetobacterium bakii DSM 8239. It holds 4 reactions.
The model file names no subsystems; reactions are grouped by the subsystem or pathway that their identifiers have in BiGG, VMH, KEGG or MetaCyc, so a group may be only a fragment of its pathway.

- Undecaprenyl phosphate + UDPgalactose => UMP + Undecaprenyl-diphosphate-galactose in the cytosol. Galactosyltransferase LPS O antigen biosynthesis, no gene assigned.
- DTDP-L-rhamnose + Undecaprenyl-diphosphate-galactose => DTDP + H+ + Undecaprenyl-diphosphate-galactose-rhamnose in the cytosol. Rhamnosyl transferase LPS O antigen biosynthesis, no gene assigned.
- GDP-D-mannose + Undecaprenyl-diphosphate-galactose-rhamnose => GDP + H+ + Undecaprenyl-diphosphate-galactose-rhamnose-mannose in the cytosol. Mannosyl transferase LPS O antigen biosynthesis, no gene assigned.
- Undecaprenyl-diphosphate-galactose-rhamnose-mannose + CDP-abequose => CDP + H+ + Undecaprenyl diphosphate galactose-rhamnose-mannose-abequose in the cytosol. Abequosyl transferase LPS O antigen biosynthesis, no gene assigned.